# Propanoate metabolism - Aureococcus anophagefferens
KEGG pathway aaf00640
Organism: Aureococcus anophagefferens (Eukaryotes > Protists > Stramenopiles > Pelagophytes)
The steps and any description are KEGG's general ones. This genome's genes are matched to them by orthology.
Class: Metabolism > Carbohydrate metabolism

Propanoyl-CoA metabolism, propanoyl-CoA => succinyl-CoA (module M00741, partly present):
Step 1: Propanoyl-CoA => (S)-Methylmalonyl-CoA. Reaction R01859. No gene is listed for this step.
Step 2: (S)-Methylmalonyl-CoA <=> (R)-Methylmalonyl-CoA. (R)-Methylmalonyl-CoA <=> (S)-Methylmalonyl-CoA (R02765, EC 5.1.99.1). Catalysed by methylmalonyl-CoA/ethylmalonyl-CoA epimerase: AURANDRAFT_21315.
Step 3: (R)-Methylmalonyl-CoA <=> Succinyl-CoA (R00833, EC 5.4.99.2). Catalysed by methylmalonyl-CoA mutase: MCM1 (AURANDRAFT_26280).

Further reactions:
Propanoyl-CoA <=> Propenoyl-CoA. Electron-transferring flavoprotein + Propanoyl-CoA <=> Reduced electron-transferring flavoprotein + Propenoyl-CoA (R04432, EC 1.3.8.1). Catalysed by butyryl-CoA dehydrogenase: AURANDRAFT_60198.
Propanoyl-CoA <=> Propenoyl-CoA. Propanoyl-CoA + Oxygen <=> Propenoyl-CoA + Hydrogen peroxide (R12356, EC 1.3.3.6). Catalysed by acyl-CoA oxidase: AURANDRAFT_62072.
Propenoyl-CoA <=> 3-Hydroxypropionyl-CoA. 3-Hydroxypropionyl-CoA <=> Propenoyl-CoA + H2O (R03045, EC 4.2.1.17). Catalysed by enoyl-CoA hydratase / long-chain 3-hydroxyacyl-CoA dehydrogenase: AURANDRAFT_69589.
3-Oxopropanoate => Acetyl-CoA. 3-Oxopropanoate + CoA + NAD+ <=> Acetyl-CoA + CO2 + NADH + H+ (R00705, EC 1.2.1.18, 1.2.1.27). Catalysed by malonate-semialdehyde dehydrogenase (acetylating) / methylmalonate-semialdehyde dehydrogenase: AURANDRAFT_26083.
3-Oxopropanoate => Acetyl-CoA. 3-Oxopropanoate + CoA + NADP+ <=> Acetyl-CoA + CO2 + NADPH + H+ (R00706, EC 1.2.1.18). Catalysed by malonate-semialdehyde dehydrogenase (acetylating) / methylmalonate-semialdehyde dehydrogenase: AURANDRAFT_26083.
Propanoyl-CoA <=> Propionyladenylate. Propionyladenylate + CoA <=> AMP + Propanoyl-CoA (R00926, EC 6.2.1.1). Catalysed by acetyl-CoA synthetase: AURANDRAFT_52742, ACS4 (AURANDRAFT_53446).
Propionyladenylate <=> Propanoate. ATP + Propanoate <=> Diphosphate + Propionyladenylate (R01354, EC 6.2.1.1). Catalysed by acetyl-CoA synthetase: AURANDRAFT_52742, ACS4.
Thiamin diphosphate + 2-Oxobutanoate => 2-(alpha-Hydroxypropyl)thiamine diphosphate. 2-Oxobutanoate + Thiamin diphosphate <=> 2-(alpha-Hydroxypropyl)thiamine diphosphate + CO2 (R10996, EC 1.2.4.4). Catalysed by 2-oxoisovalerate dehydrogenase E1 component subunit alpha: AURANDRAFT_32248; 2-oxoisovalerate dehydrogenase E1 component subunit beta: AURANDRAFT_26334.
2-(alpha-Hydroxypropyl)thiamine diphosphate + Enzyme N6-(lipoyl)lysine <=> Enzyme N6-(S-propyldihydrolipoyl)lysine + Thiamin diphosphate (R10997, EC 1.2.4.4). Catalysed by 2-oxoisovalerate dehydrogenase E1 component subunit alpha: AURANDRAFT_32248; 2-oxoisovalerate dehydrogenase E1 component subunit beta: AURANDRAFT_26334.
Enzyme N6-(S-propyldihydrolipoyl)lysine => Enzyme N6-(dihydrolipoyl)lysine + Propanoyl-CoA. Propanoyl-CoA + Enzyme N6-(dihydrolipoyl)lysine <=> CoA + Enzyme N6-(S-propyldihydrolipoyl)lysine (R10998, EC 2.3.1.168). Catalysed by 2-oxoisovalerate dehydrogenase E2 component (dihydrolipoyl transacylase): AURANDRAFT_35188.
Enzyme N6-(dihydrolipoyl)lysine => Enzyme N6-(lipoyl)lysine. Enzyme N6-(dihydrolipoyl)lysine + NAD+ <=> Enzyme N6-(lipoyl)lysine + NADH + H+ (R07618, EC 1.8.1.4). Catalysed by dihydrolipoyl dehydrogenase: DLD1 (AURANDRAFT_25795), AURANDRAFT_26536.
beta-Alanine <=> 3-Oxopropanoate. beta-Alanine + 2-Oxoglutarate <=> 3-Oxopropanoate + L-Glutamate (R00908, EC 2.6.1.19). Catalysed by 4-aminobutyrate aminotransferase: AURANDRAFT_59334.
Acetyl-CoA => Malonyl-CoA. ATP + Acetyl-CoA + HCO3- <=> ADP + Orthophosphate + Malonyl-CoA (R00742, EC 6.4.1.2). Catalysed by acetyl-CoA carboxylase / biotin carboxylase 1: AURANDRAFT_65524.
Malonyl-CoA => Acetyl-CoA. Malonyl-CoA <=> Acetyl-CoA + CO2 (R00233, EC 4.1.1.9). Catalysed by malonyl-CoA decarboxylase: AURANDRAFT_12634.
(S)-Methylmalonate semialdehyde => Propanoyl-CoA. (S)-Methylmalonate semialdehyde + CoA + NAD+ <=> Propanoyl-CoA + CO2 + NADH + H+ (R00935, EC 1.2.1.27). Catalysed by malonate-semialdehyde dehydrogenase (acetylating) / methylmalonate-semialdehyde dehydrogenase: AURANDRAFT_26083.
Succinate <=> Succinyl-CoA. GTP + Succinate + CoA <=> GDP + Orthophosphate + Succinyl-CoA (R00432, EC 6.2.1.4). Catalysed by succinyl-CoA synthetase alpha subunit: AURANDRAFT_28269; succinyl-CoA synthetase beta subunit: AURANDRAFT_28673.
